Heme O biosynthesis in Cellulomonas cellasea DSM 20118

Class: Porphyrin-containing compound metabolism. Proteins placed by automatic annotation (unreviewed entries).

Sub-pathway: heme O from protoheme
Step 1 of 1: heme o synthase (EC 2.5.1.141). Genes: ctaB (Q760_00330, A0A0A0BD57)
  heme b + (2E,6E)-farnesyl diphosphate + H2O = Fe(II)-heme o + diphosphate [RHEA:28070]
